Type II secretion/Type IV pili in Leptospirillum ferriphilum ML-04

Genome GCF_000299235.1 (Other_Bacteria); 8 of 27 orthologous groups present.

- GspC, Type II secretion system/type IV pili GspC/PulC/PilP protein, contains PDZ domain (COG3031): LFML04_RS04695 (WP_014960712.1, 323 aa)
- GspD, Type II/type III secretion systems/type IV pilus secretin GspD/PulD/PilQ/YscC/InvG/EscC/HrcC,GspD/ SctC family (COG1450): LFML04_RS04690 (WP_228369434.1, 536 aa)
- GspE, Type II secretion system/type IV pilus assembly ATPase GspE/PulE/PilB (COG2804): LFML04_RS04685 (WP_014960710.1, 571 aa)
- GspF, Type II secretion system/type IV pilus membrane platform protein GspF/PulF/PilC (COG1459): LFML04_RS04680 (WP_014960709.1, 400 aa)
- GspO, Type II secretion system/type IV prepilin peptidase GspO/PulO/PilD (COG1989): LFML04_RS05065 (WP_014960788.1, 305 aa)
- GspO, Type II secretion system/type IV prepilin peptidase GspO/PulO/PilD (COG2165): LFML04_RS04675 (WP_038506848.1, 153 aa), LFML04_RS06655 (WP_014961104.1, 235 aa)
- PilF, Type IV pilus assembly pilotin PilF, contains TPR repeats (COG3063): LFML04_RS03680 (WP_014960504.1, 1076 aa), LFML04_RS05630 (WP_228369438.1, 254 aa)
- PilV, Type IV pilus minor pilin/pseudopilin PilV (COG4967): LFML04_RS06660 (WP_014961105.1, 127 aa)
Not found in this genome: EpsS (COG6003), FimT (COG4970), GspL (COG4972), GspM (COG3166), GspN (COG6001), GspS (COG6002), ComE (COG4796), PulJ (COG4795), PilO (COG3167), FimV (COG3170), PilA (COG4969), PilE (COG4968), PilJ (COG6004), PilT (COG2805), PilW (COG4966), PilX (COG4726), PilY1 (COG3419), PilX2 (COG6006), PilY2 (COG6005)
